GMP biosynthesis in Flavimaricola marinus

Class: Purine metabolism. Proteins placed by automatic annotation (unreviewed entries).

Sub-pathway: GMP from XMP (L-Gln route)
Step 1 of 1: GMP synthase (glutamine-hydrolyzing) (EC 6.3.5.2). Genes: guaA_1 (LOM8899_01496, A0A238LCL8)
  XMP + L-glutamine + ATP + H2O = GMP + L-glutamate + AMP + diphosphate + 2 H(+) [RHEA:11680]
